Folate transport and metabolism - Mesotoga infera
KEGG pathway minf04981
Organism: Mesotoga infera (Prokaryotes > Bacteria > Thermotogota > Mesotoga)
Projected from a reference pathway through KEGG orthologs, so not all of it need apply to this organism.
Class: Organismal Systems > Digestive system

Genes:
- MESINF_2537: Dihydrofolate reductase [K00287; EC 1.5.1.3]
- glyA (MESINF_1823): serine hydroxymethyltransferase [K00600; EC 2.1.2.1]
